Organism: Lonicera japonica
Source: MapMan bin assignment (PLAZA 5.0)

Genes assigned to this bin (1):
- Lj2C725G2

MapMan bin: Protein homeostasis > ubiquitin-proteasome system > ubiquitin-fold protein conjugation > Cullin-based ubiquitylation complexes > CUL4-DDB1 E3 ubiquitin ligase complexes > COP10-DET1 module > E2 conjugating enzyme variant component COP10
Identifier: 19.2.2.8.3.3.1
Parent bin: Protein homeostasis > ubiquitin-proteasome system > ubiquitin-fold protein conjugation > Cullin-based ubiquitylation complexes > CUL4-DDB1 E3 ubiquitin ligase complexes > COP10-DET1 module
